Organism: Pseudomonas nicosulfuronedens. Proteins placed by automatic annotation (unreviewed entries).

Sub-pathway: L-homoserine from L-aspartate
Step 1 of 3: aspartate kinase (EC 2.7.2.4). Genes: FAS41_12240 (A0A5R9R8C1)
  L-aspartate + ATP = 4-phospho-L-aspartate + ADP [RHEA:23776]
Step 2 of 3: aspartate-semialdehyde dehydrogenase (EC 1.2.1.11). Genes: asd (FAS41_23835, A0A5R9QQP6)
  L-aspartate 4-semialdehyde + phosphate + NADP(+) = 4-phospho-L-aspartate + NADPH + H(+) [RHEA:24284]
Step 3 of 3: homoserine dehydrogenase (EC 1.1.1.3). Genes: FAS41_19300 (A0A5R9QWE3)
  L-homoserine + NAD(+) = L-aspartate 4-semialdehyde + NADH + H(+) [RHEA:15757]

Sub-pathway: O-succinyl-L-homoserine from L-homoserine
Step 1 of 1: homoserine O-succinyltransferase (EC 2.3.1.46). Genes: metXS (FAS41_00070, A0A5R9RC35)
  L-homoserine + succinyl-CoA = O-succinyl-L-homoserine + CoA [RHEA:22008]

Sub-pathway: L-homocysteine from O-succinyl-L-homoserine
Step 1 of 1. Genes: metZ (FAS41_23890, A0A5R9QQ08)
  O-succinyl-L-homoserine + hydrogen sulfide = L-homocysteine + succinate [RHEA:27826]

Sub-pathway: L-methionine from L-homocysteine (MetE route)
Step 1 of 1: 5-methyltetrahydropteroyltriglutamate--homocysteine S-methyltransferase (EC 2.1.1.14). Genes: metE (FAS41_07245, A0A5R9R8X5)
  5-methyltetrahydropteroyltri-L-glutamate + L-homocysteine = tetrahydropteroyltri-L-glutamate + L-methionine [RHEA:21196]

Sub-pathway: L-methionine from L-homocysteine (MetH route)
Step 1 of 1: methionine synthase (EC 2.1.1.13). Genes: metH (FAS41_22025, A0A5R9QSJ8)
  (6S)-5-methyl-5,6,7,8-tetrahydrofolate + L-homocysteine = (6S)-5,6,7,8-tetrahydrofolate + L-methionine [RHEA:11172]

Pathway: L-methionine biosynthesis via de novo pathway (amino-acid biosynthesis) in Pseudomonas nicosulfuronedens.
